Enzyme classification > EC_2 transferases > EC_2.7 transferase transferring phosphorus-containing group
Spirodela polyrhiza, MapMan bin assignment (PLAZA 5.0)

Identifier: 50.2.7
Parent bin: Enzyme classification > EC_2 transferases

Genes assigned to this bin (221):
Spipo0G0007500 Spipo0G0015900 Spipo0G0026200 Spipo0G0026400 Spipo0G0026700 Spipo0G0026800 Spipo0G0027000 Spipo0G0027100 Spipo0G0027300 Spipo0G0027700 Spipo0G0027800 Spipo0G0028400 Spipo0G0028600 Spipo0G0028700 Spipo0G0028900 Spipo0G0029200 Spipo0G0075600 Spipo0G0079500 Spipo0G0086600 Spipo0G0086900 Spipo0G0095100 Spipo0G0099300 Spipo0G0100300 Spipo0G0101700 Spipo0G0102600
Spipo0G0108200 Spipo0G0108300 Spipo0G0124200 Spipo0G0142700 Spipo0G0143300 Spipo0G0150800 Spipo0G0165000 Spipo0G0168400 Spipo0G0177200 Spipo0G0177400 Spipo0G0187600 Spipo10G0021300 Spipo10G0053100 Spipo11G0031300 Spipo11G0048400 Spipo12G0036900 Spipo13G0000700 Spipo13G0017900 Spipo13G0032900 Spipo13G0049200 Spipo14G0008000 Spipo14G0008500 Spipo14G0008600 Spipo14G0045100 Spipo14G0045200
Spipo14G0045400 Spipo14G0045800 Spipo14G0045900 Spipo14G0053100 Spipo14G0053400 Spipo14G0053600 Spipo14G0053700 Spipo14G0055400 Spipo14G0055600 Spipo14G0055700 Spipo14G0055800 Spipo14G0055900 Spipo14G0056100 Spipo15G0029200 Spipo15G0032600 Spipo16G0047600 Spipo18G0001200 Spipo18G0001500 Spipo18G0001600 Spipo18G0001700 Spipo18G0001800 Spipo18G0001900 Spipo18G0002100 Spipo18G0002700 Spipo18G0002800
Spipo18G0003700 Spipo18G0003800 Spipo18G0004000 Spipo18G0004200 Spipo18G0004300 Spipo18G0004400 Spipo18G0004600 Spipo18G0004700 Spipo18G0004800 Spipo18G0005100 Spipo18G0005400 Spipo18G0005600 Spipo18G0005800 Spipo18G0008500 Spipo18G0008600 Spipo18G0008900 Spipo18G0013000 Spipo18G0013200 Spipo18G0013800 Spipo19G0002600 Spipo19G0002700 Spipo19G0002800 Spipo19G0002900 Spipo19G0004300 Spipo19G0004500
Spipo19G0006800 Spipo19G0034400 Spipo1G0010400 Spipo1G0022400 Spipo1G0038600 Spipo1G0059300 Spipo1G0078400 Spipo1G0122800 Spipo1G0123600 Spipo1G0123800 Spipo1G0124200 Spipo20G0009900 Spipo20G0013000 Spipo20G0018000 Spipo20G0018300 Spipo20G0030600 Spipo20G0030800 Spipo20G0031100 Spipo20G0031600 Spipo20G0031900 Spipo20G0032100 Spipo20G0032200 Spipo21G0008000 Spipo21G0037300 Spipo22G0001800
Spipo23G0018200 Spipo23G0018400 Spipo23G0018800 Spipo23G0019300 Spipo23G0031600 Spipo24G0003000 Spipo24G0024800 Spipo24G0027600 Spipo24G0029400 Spipo24G0031100 Spipo25G0010500 Spipo25G0014500 Spipo27G0014400 Spipo2G0005500 Spipo2G0005600 Spipo2G0006100 Spipo2G0006200 Spipo2G0006300 Spipo2G0006400 Spipo2G0006500 Spipo2G0006800 Spipo2G0006900 Spipo2G0007300 Spipo2G0007400 Spipo2G0007800
Spipo2G0007900 Spipo2G0008400 Spipo2G0008900 Spipo2G0009100 Spipo2G0009200 Spipo2G0009300 Spipo2G0009500 Spipo2G0013400 Spipo2G0016500 Spipo2G0018000 Spipo2G0019500 Spipo2G0020500 Spipo2G0039600 Spipo2G0049300 Spipo2G0066000 Spipo2G0117000 Spipo30G0000200 Spipo30G0004000 Spipo30G0008900 Spipo30G0009100 Spipo30G0010200 Spipo30G0011200 Spipo30G0011500 Spipo30G0012000 Spipo30G0012100
Spipo31G0003900 Spipo31G0004000 Spipo31G0009200 Spipo32G0007900 Spipo3G0020100 Spipo3G0032000 Spipo4G0041200 Spipo4G0062600 Spipo4G0089800 Spipo4G0109500 Spipo5G0012900 Spipo5G0013100 Spipo5G0024700 Spipo5G0041700 Spipo5G0042300 Spipo5G0043000 Spipo5G0043100 Spipo5G0051900 Spipo5G0052900 Spipo5G0060000 Spipo6G0007900 Spipo6G0057300 Spipo6G0057800 Spipo6G0063400 Spipo7G0005000
Spipo7G0006500 Spipo7G0006600 Spipo7G0006800 Spipo7G0007500 Spipo7G0007600 Spipo7G0007900 Spipo7G0009900 Spipo7G0039700 Spipo7G0045300 Spipo7G0048700 Spipo7G0052800 Spipo8G0008700 Spipo8G0012900 Spipo8G0013300 Spipo8G0033000 Spipo8G0036900 Spipo8G0038600 Spipo8G0050800 Spipo9G0028000 Spipo9G0032800 Spipo9G0046500
